Tetrahydrofolate interconversion in Cellulomonas marina

Class: One-carbon metabolism. Proteins placed by automatic annotation (unreviewed entries).

Member: glycine hydroxymethyltransferase (EC 2.1.2.1). Genes: glyA (SAMN05421867_11445, A0A1I1A1K3)
  (6R)-5,10-methylene-5,6,7,8-tetrahydrofolate + glycine + H2O = (6S)-5,6,7,8-tetrahydrofolate + L-serine [RHEA:15481]
Member: methylenetetrahydrofolate reductase (NADH) (EC 1.5.1.54); methylenetetrahydrofolate reductase [NAD(P)H] (EC 1.5.1.20). Genes: SAMN05421867_10611 (A0A1I0XXT9)
  (6S)-5-methyl-5,6,7,8-tetrahydrofolate + NAD(+) = (6R)-5,10-methylene-5,6,7,8-tetrahydrofolate + NADH + H(+) [RHEA:19821]
Member: methenyltetrahydrofolate cyclohydrolase (EC 3.5.4.9); methylenetetrahydrofolate dehydrogenase (NADP(+)) (EC 1.5.1.5). Genes: folD (SAMN05421867_11446, A0A1I1A5K4)
  (6R)-5,10-methenyltetrahydrofolate + H2O = (6R)-10-formyltetrahydrofolate + H(+) [RHEA:23700]
  (6R)-5,10-methylene-5,6,7,8-tetrahydrofolate + NADP(+) = (6R)-5,10-methenyltetrahydrofolate + NADPH [RHEA:22812]
